Selenocompound metabolism - Yersinia canariae
KEGG pathway yca00450
Organism: Yersinia canariae (Prokaryotes > Bacteria > Enterobacteria > Yersinia)
The steps and any description are KEGG's general ones. This genome's genes are matched to them by orthology.
Only part of this genome's gene assignments is listed here.
Class: Metabolism > Metabolism of other amino acids

[Reactions]
* L-Selenocysteine => L-Alanine + Hydrogen selenide. L-Selenocysteine + Reduced acceptor <=> Hydrogen selenide + L-Alanine + Acceptor (R03599, EC 4.4.1.16). Catalysed by cysteine desulfurase / selenocysteine lyase: sufS (F0T03_01620), sufS (F0T03_10200).
* Hydrogen selenide => Selenophosphoric acid. ATP + Hydrogen selenide + H2O <=> AMP + Selenophosphoric acid + Orthophosphate (R03595, EC 2.7.9.3). Catalysed by selenide, water dikinase: selD (F0T03_11505).
* Selenate => Adenylyl selenate. ATP + Selenate <=> Diphosphate + Adenylyl selenate (R04929, EC 2.7.7.4). Catalysed by sulfate adenylyltransferase subunit 1: cysN (F0T03_04370); sulfate adenylyltransferase subunit 2: cysD (F0T03_04365).
* L-Selenocysteine => L-Selenocystathionine. O-Phosphorylhomoserine + L-Selenocysteine <=> L-Selenocystathionine + Orthophosphate (R04944, EC 2.5.1.48). Catalysed by cystathionine gamma-synthase: metB (F0T03_00570).
* L-Selenocystathionine => Selenohomocysteine. L-Selenocystathionine + H2O <=> Selenohomocysteine + Ammonia + Pyruvate (R04941, EC 4.4.1.13). Catalysed by cysteine-S-conjugate beta-lyase: metC (F0T03_18655); cysteine-S-conjugate beta-lyase: F0T03_10955.
* Selenohomocysteine => L-Selenomethionine. Selenohomocysteine + 5-Methyltetrahydropteroyltri-L-glutamate <=> L-Selenomethionine + Tetrahydropteroyltri-L-glutamate (R09365, EC 2.1.1.13, 2.1.1.14). Catalysed by 5-methyltetrahydrofolate--homocysteine methyltransferase: metH (F0T03_19940); 5-methyltetrahydropteroyltriglutamate--homocysteine methyltransferase: metE (F0T03_01270).
* L-Selenomethionine => Selenomethionyl-tRNA(Met). ATP + L-Selenomethionine + tRNA(Met) <=> AMP + Diphosphate + Selenomethionyl-tRNA(Met) (R04773, EC 6.1.1.10). Catalysed by methionyl-tRNA synthetase: metG (F0T03_14315).
* L-Selenocysteine => L-Selenocystathionine. O-Succinyl-L-homoserine + L-Selenocysteine <=> L-Selenocystathionine + Succinate (R04946, EC 2.5.1.48). Catalysed by cystathionine gamma-synthase: metB.
* Selenite => Hydrogen selenide. Hydrogen selenide + 3 NADP+ + 3 H2O <=> Selenite + 3 NADPH + 5 H+ (R03596, EC 1.8.1.9). Catalysed by thioredoxin reductase (NADPH): trxB (F0T03_08440).
* Methylselenic acid => Methaneselenol. 2 NADPH + 2 H+ + Methylselenic acid <=> 2 NADP+ + 2 H2O + Methaneselenol (R09372, EC 1.8.1.9). Catalysed by thioredoxin reductase (NADPH): trxB.
